Chlorophyll biosynthesis in Haematococcus lacustris

Class: Porphyrin-containing compound metabolism. Proteins placed by automatic annotation (unreviewed entries).

Member: protochlorophyllide reductase (EC 1.3.1.33). Genes: HaLaN_21149 (A0A699ZXR8)
  chlorophyllide a + NADP(+) = protochlorophyllide a + NADPH + H(+) [RHEA:11132]
Member: magnesium-protoporphyrin IX monomethyl ester (oxidative) cyclase (EC 1.14.13.81). Genes: HaLaN_02229 (A0A699YKP6), HaLaN_05435 (A0A699YQY4), HaLaN_11089 (A0A699Z6L4), HaLaN_15598 (A0A699ZIW3)
  Mg-protoporphyrin IX 13-monomethyl ester + 3 NADPH + 3 O2 + 2 H(+) = 3,8-divinyl protochlorophyllide a + 3 NADP(+) + 5 H2O [RHEA:33235]
Member: 3,8-divinyl protochlorophyllide a 8-vinyl-reductase (NADPH) (EC 1.3.1.75). Genes: HaLaN_20167 (A0A699ZIU9)
  protochlorophyllide a + NADP(+) = 3,8-divinyl protochlorophyllide a + NADPH + H(+) [RHEA:48884]
Other members. Genes: HaLaN_13580 (A0A699Z384), HaLaN_10396 (A0A699Z4S1), HaLaN_10173 (A0A699Z528)
